Organism: Medicago truncatula
Source: MapMan bin assignment (PLAZA 5.0)

Genes assigned to this bin (1):
- Medtr2g103370

MapMan bin: Protein translocation > nucleus > nucleocytoplasmic transport > nuclear pore complex (NPC) > linker subcomplex > scaffold nucleoporin (NUP93)
Identifier: 23.5.1.1.3.1
Parent bin: Protein translocation > nucleus > nucleocytoplasmic transport > nuclear pore complex (NPC) > linker subcomplex
